# Biosynthesis of various plant secondary metabolites - Desulfoscipio gibsoniae
KEGG pathway dgi00999
Organism: Desulfoscipio gibsoniae (Prokaryotes > Bacteria > Clostridia > Desulfoscipio)
Projected from a reference pathway through KEGG orthologs, so not all of it need apply to this organism.
Class: Metabolism > Biosynthesis of other secondary metabolites

[Reactions]
  L-Methionine => S-Adenosyl-L-methionine. Orthophosphate + Diphosphate + S-Adenosyl-L-methionine <=> ATP + L-Methionine + H2O (R00177, EC 2.5.1.6). Catalysed by S-adenosylmethionine synthetase: Desgi_4344.
  3-Dehydroshikimate => 3,5-Dehydroshikimate. 3-Dehydroshikimate + NADP+ <=> 3,5-Dehydroshikimate + NADPH + H+ (R12885, EC 1.1.1.25). Catalysed by shikimate dehydrogenase: Desgi_2663.
